Cell cycle organisation > DNA replication > initiation > CDC45-recruitment factor (MCM10)
Salvia bowleyana, MapMan bin assignment (PLAZA 5.0)

Identifier: 13.2.2.3
Parent bin: Cell cycle organisation > DNA replication > initiation

Genes assigned to this bin (1):
- SalBow1G2578
